Aminoacyl-tRNA synthetases in Mongoliitalea daihaiensis X100-76

Genome GCF_021596945.1 (Bacteroidota); 22 of 26 orthologous groups present.

- AlaS, Alanyl-tRNA synthetase (COG0013; EC 6.1.1.7): IPZ59_RS16105 (WP_236137074.1, 878 aa)
- AsnS, Aspartyl/asparaginyl-tRNA synthetase (COG0017; EC 6.1.1.22): IPZ59_RS00485 (WP_236137930.1, 483 aa)
- ArgS, Arginyl-tRNA synthetase (COG0018; EC 6.1.1.19): IPZ59_RS11465 (WP_236136185.1, 596 aa)
- AspS, Aspartyl-tRNA synthetase (COG0173; EC 6.1.1.12): IPZ59_RS03795 (WP_236138552.1, 584 aa)
- CysS, Cysteinyl-tRNA synthetase (COG0215; EC 6.1.1.16): IPZ59_RS10120 (WP_236139729.1, 497 aa)
- GatA, Asp-tRNAAsn/Glu-tRNAGln amidotransferase A subunit or related amidase (COG0154; EC 6.3.5.7): IPZ59_RS05880 (WP_236138953.1, 558 aa), IPZ59_RS10700 (WP_236136038.1, 476 aa)
- GatB, Asp-tRNAAsn/Glu-tRNAGln amidotransferase B subunit (COG0064): IPZ59_RS16100 (WP_236137073.1, 486 aa)
- GatC, Asp-tRNAAsn/Glu-tRNAGln amidotransferase C subunit (COG0721): IPZ59_RS18550 (WP_236137530.1, 95 aa)
- GRS1, Glycyl-tRNA synthetase (COG0423; EC 6.1.1.14): IPZ59_RS07740 (WP_236139295.1, 488 aa)
- HisS, Histidyl-tRNA synthetase (COG0124; EC 6.1.1.21): IPZ59_RS18975 (WP_236137613.1, 456 aa)
- IleS, Isoleucyl-tRNA synthetase (COG0060; EC 6.1.1.5): IPZ59_RS04245 (WP_236138640.1, 1126 aa)
- LeuS, Leucyl-tRNA synthetase (COG0495; EC 6.1.1.4): IPZ59_RS11100 (WP_236136117.1, 925 aa)
- LysU, Lysyl-tRNA synthetase (class II) (COG1190; EC 6.1.1.6): IPZ59_RS18625 (WP_236137544.1, 572 aa)
- MetG, Methionyl-tRNA synthetase (COG0143; EC 6.1.1.10): IPZ59_RS11755 (WP_236136241.1, 684 aa)
- PheS, Phenylalanyl-tRNA synthetase alpha subunit (COG0016; EC 6.1.1.20): IPZ59_RS03810 (WP_236138555.1, 342 aa)
- PheT, Phenylalanyl-tRNA synthetase beta subunit (COG0072; EC 6.1.1.20): IPZ59_RS01445 (WP_236138109.1, 803 aa)
- ProS, Prolyl-tRNA synthetase (COG0442; EC 6.1.1.15): IPZ59_RS10530 (WP_236136006.1, 493 aa)
- SerS, Seryl-tRNA synthetase (COG0172; EC 6.1.1.11): IPZ59_RS06015 (WP_236138975.1, 423 aa)
- TrpS, Tryptophanyl-tRNA synthetase (COG0180; EC 6.1.1.2): IPZ59_RS13765 (WP_236136626.1, 325 aa)
- TyrS, Tyrosyl-tRNA synthetase (COG0162; EC 6.1.1.1): IPZ59_RS15155 (WP_236136887.1, 432 aa)
- ThrS, Threonyl-tRNA synthetase (COG0441; EC 6.1.1.3): IPZ59_RS15655 (WP_236136985.1, 649 aa)
- ValS, Valyl-tRNA synthetase (COG0525; EC 6.1.1.9): IPZ59_RS12680 (WP_236136418.1, 876 aa)
Not found in this genome: GlyS (COG0751), GlyQ (COG0752), LysS (COG1384), SepRS (COG2024)
